# Cyanoamino acid metabolism - Streptomyces genisteinicus
KEGG pathway sgj00460
Organism: Streptomyces genisteinicus (Prokaryotes > Bacteria > Actinomycetota > Streptomyces)
Projected from a reference pathway through KEGG orthologs, so not all of it need apply to this organism.
Class: Metabolism > Metabolism of other amino acids

## Reactions
* 3-Cyano-L-alanine => gamma-Glutamyl-beta-cyanoalanine. 3-Cyano-L-alanine + L-Glutamate <=> gamma-Glutamyl-beta-cyanoalanine + H2O (R03970, EC 2.3.2.2). Catalysed by gamma-glutamyltranspeptidase / glutathione hydrolase: ggt (IAG43_26990), IAG43_27190.
* 3-Aminopropiononitrile => gamma-Glutamyl-beta-aminopropiononitrile. 3-Aminopropiononitrile + L-Glutamate <=> gamma-Glutamyl-beta-aminopropiononitrile + H2O (R03971, EC 2.3.2.2). Catalysed by gamma-glutamyltranspeptidase / glutathione hydrolase: ggt, IAG43_27190.
* Dhurrin => (S)-4-Hydroxymandelonitrile. Dhurrin + H2O <=> (S)-4-Hydroxymandelonitrile + beta-D-Glucose (R10035, EC 3.2.1.21). Catalysed by beta-glucosidase: IAG43_22820, IAG43_28810, IAG43_32735; beta-glucosidase: IAG43_25165, IAG43_26165, IAG43_28275, IAG43_31740, IAG43_02780.
* Glycine <=> L-Serine. 5,10-Methylenetetrahydrofolate + Glycine + H2O <=> Tetrahydrofolate + L-Serine (R00945, EC 2.1.2.1). Catalysed by glycine hydroxymethyltransferase: IAG43_19415, IAG43_21880, IAG43_22465.
* Prunasin => Mandelonitrile. Prunasin + H2O <=> Mandelonitrile + D-Glucose (R02558, EC 3.2.1.21). Catalysed by beta-glucosidase: IAG43_22820, IAG43_28810, IAG43_32735; beta-glucosidase: IAG43_25165, IAG43_26165, IAG43_28275, IAG43_31740, IAG43_02780.
* Amygdalin => Prunasin. Prunasin + D-Glucose <=> Amygdalin + H2O (R02985, EC 3.2.1.21). Catalysed by beta-glucosidase: IAG43_22820, IAG43_28810, IAG43_32735; beta-glucosidase: IAG43_25165, IAG43_26165, IAG43_28275, IAG43_31740, IAG43_02780.
* Lotaustralin => (2R)-2-Hydroxy-2-methylbutanenitrile. Lotaustralin + H2O <=> (2R)-2-Hydroxy-2-methylbutanenitrile + beta-D-Glucose (R10039, EC 3.2.1.21). Catalysed by beta-glucosidase: IAG43_22820, IAG43_28810, IAG43_32735; beta-glucosidase: IAG43_25165, IAG43_26165, IAG43_28275, IAG43_31740, IAG43_02780.
* Linamarin => Acetone cyanohydrin. Linamarin + H2O <=> Acetone cyanohydrin + beta-D-Glucose (R10040, EC 3.2.1.21). Catalysed by beta-glucosidase: IAG43_22820, IAG43_28810, IAG43_32735; beta-glucosidase: IAG43_25165, IAG43_26165, IAG43_28275, IAG43_31740, IAG43_02780.
